# RNA processing > pre-mRNA splicing > U12-type-intron-specific minor spliceosome > U11 small nuclear ribonucleoprotein particle (snRNP) > protein factor (U11-35K)

Organism: Avicennia marina
Source: MapMan bin assignment (PLAZA 5.0)

Genes assigned to this bin (1):
- MSTRG.27998

Identifier: 16.2.4.1.1
Parent bin: RNA processing > pre-mRNA splicing > U12-type-intron-specific minor spliceosome > U11 small nuclear ribonucleoprotein particle (snRNP)
